MapMan bin: Protein translocation > chloroplast > outer envelope TOC translocation system > receptor GTPase (Toc90/120/132/159)
Species: Daucus carota
Database: MapMan bin assignment (PLAZA 5.0)
Identifier: 23.1.2.2
Parent bin: Protein translocation > chloroplast > outer envelope TOC translocation system

Genes assigned to this bin (7):
DCAR_027074, DCAR_003191, DCAR_002815, DCAR_005803, DCAR_002820, DCAR_022775, DCAR_017773
